Fatty acid biosynthesis in Escherichia marmotae
Subsystem of 1499973.35 (emmamglass/ProbioticsAndWomensHealth), a genome-scale metabolic model of Escherichia marmotae. It holds 40 reactions and 22 genes.
The model file names no subsystems; reactions are grouped by the subsystem or pathway that their identifiers have in BiGG, VMH, KEGG or MetaCyc, so a group may be only a fragment of its pathway.
The model names genes by KEGG entries, such as cdn:BN940_01441. These are probably homologs, not this organism's own genes.

reaction | equation | compartment | EC | gene rule | PMID
rxn31257_c: (3R)-3-Hydroxypalmitoyl-[acyl-carrier-protein]:NADP+ oxidoreductase | R-3-hydroxypalmitoyl-acyl-carrierprotein- + NADP + 2 H+ <-> 3-oxohexadecanoyl-acp + NADPH | cytosol | 1.1.1.100, 2.3.1.85, 2.3.1.86 | cdn:BN940_01441 or pej:FYC62_16420 or dwd:DSCW_59070 or pkd:F8A10_05530 or eoh:ECO103_5003 or ftq:RO31_1330 or pig:EGT29_25455 or ema:C1192_06800 | -
rxn31276_c: 3-oxoacyl-[acyl-carrier-protein] synthase | Myristoyl-ACP + Malonyl-acyl-carrierprotein- <-> CO2 + 3-oxohexadecanoyl-acp + ACP | cytosol | 2.3.1.179, 2.3.1.180, 2.3.1.41 | ema:C1192_00125 or eco:b1095 | -
rxn38482_c: 3-oxo-hexanoyl-[acyl-carrier protein] synthase | Butyryl-ACP + Malonyl-acyl-carrierprotein- <-> CO2 + 3-Oxohexanoyl-[acp] + ACP | cytosol | 2.3.1.179, 2.3.1.180, 2.3.1.41 | ema:C1192_00125 or eco:b1095 | -
rxn38484_c: 3-Hydroxyhexanoyl-[Acyl-Carrier Protein] Reductase | D-3-Hydroxyhexanoyl-[acp] + NADP <-> 3-Oxohexanoyl-[acp] + NADPH | cytosol | 1.1.1.100, 2.3.1.85, 2.3.1.86 | cdn:BN940_01441 or pej:FYC62_16420 or dwd:DSCW_59070 or pkd:F8A10_05530 or eoh:ECO103_5003 or ftq:RO31_1330 or pig:EGT29_25455 or ema:C1192_06800 | -
rxn38486_c: 3-oxo-decanoyl-[acyl-carrier protein] synthase | Octanoyl-ACP + Malonyl-acyl-carrierprotein- <-> CO2 + 3-oxodecanoyl-acp + ACP | cytosol | 2.3.1.179, 2.3.1.180, 2.3.1.41 | ema:C1192_00125 or eco:b1095 | -
rxn31255_c: (3R)-3-Hydroxydecanoyl-[acyl-carrier-protein]:NADP+ oxidoreductase | (R)-3-Hydroxydecanoyl-[acyl-carrier protein] + NADP <-> 3-oxodecanoyl-acp + NADPH + H+ | cytosol | 1.1.1.100, 2.3.1.85, 2.3.1.86 | cdn:BN940_01441 or pej:FYC62_16420 or dwd:DSCW_59070 or pkd:F8A10_05530 or eoh:ECO103_5003 or ftq:RO31_1330 or pig:EGT29_25455 or ema:C1192_06800 | -
rxn38490_c: Beta-Ketoacyl-Acp Synthetase | Dodecanoyl-ACP + Malonyl-acyl-carrierprotein- <-> CO2 + 3-oxotetradecanoyl-acp + ACP | cytosol | 2.3.1.179, 2.3.1.180, 2.3.1.41 | ema:C1192_00125 or eco:b1095 | -
rxn38492_c: 3-Oxo-Meristoyl-[Acyl-Carrier Protein] Reductase | HMA + NADP <-> 3-oxotetradecanoyl-acp + NADPH | cytosol | 1.1.1.100, 2.3.1.85, 2.3.1.86 | cdn:BN940_01441 or pej:FYC62_16420 or dwd:DSCW_59070 or pkd:F8A10_05530 or eoh:ECO103_5003 or ftq:RO31_1330 or pig:EGT29_25455 or ema:C1192_06800 | -
rxn38485_c: 3-oxo-octanoyl-[acyl-carrier protein] synthase | Hexanoyl-ACP + H+ + Malonyl-acyl-carrierprotein- <-> CO2 + 3-oxooctanoyl-acp + ACP | cytosol | 2.3.1.179, 2.3.1.180, 2.3.1.41 | ema:C1192_00125 or eco:b1095 | -
rxn31256_c: (3R)-3-Hydroxyoctanoyl-[acyl-carrier-protein]:NADP+ oxidoreductase | (R)-3-Hydroxyoctanoyl-[acyl-carrier protein] + NADP <-> 3-oxooctanoyl-acp + NADPH + H+ | cytosol | 1.1.1.100, 2.3.1.85, 2.3.1.86 | cdn:BN940_01441 or pej:FYC62_16420 or dwd:DSCW_59070 or pkd:F8A10_05530 or eoh:ECO103_5003 or ftq:RO31_1330 or pig:EGT29_25455 or ema:C1192_06800 | -
rxn37965_c: Acetoacetyl-[Acyl-Carrier Protein] Synthase | Acetyl-ACP + Malonyl-acyl-carrierprotein- <-> CO2 + Acetoacetyl-ACP + ACP | cytosol | 2.3.1.179, 2.3.1.180, 2.3.1.41 | ema:C1192_00125 or eco:b1095 | -
rxn31254_c: (3R)-3-Hydroxybutanoyl-[acyl-carrier protein]:NADP+ oxidoreductase | (R)-3-Hydroxybutanoyl-[acyl-carrier protein] + NADP <-> Acetoacetyl-ACP + NADPH | cytosol | 1.1.1.100, 2.3.1.85, 2.3.1.86 | cdn:BN940_01441 or pej:FYC62_16420 or dwd:DSCW_59070 or pkd:F8A10_05530 or eoh:ECO103_5003 or ftq:RO31_1330 or pig:EGT29_25455 or ema:C1192_06800 | -
rxn38487_c: 3-oxo-dodecanoyl-[acyl-carrier protein] synthase | Decanoyl-ACP + Malonyl-acyl-carrierprotein- <-> CO2 + 3-oxododecanoyl-acp + ACP | cytosol | 2.3.1.179, 2.3.1.180, 2.3.1.41 | ema:C1192_00125 or eco:b1095 | -
rxn38489_c: 3-Oxo-Dodecanoyl-[Acyl-Carrier Protein] Reductase | D-3-Hydroxydodecanoyl-[acp] + NADP <-> 3-oxododecanoyl-acp + NADPH | cytosol | 1.1.1.100, 2.3.1.85, 2.3.1.86 | cdn:BN940_01441 or pej:FYC62_16420 or dwd:DSCW_59070 or pkd:F8A10_05530 or eoh:ECO103_5003 or ftq:RO31_1330 or pig:EGT29_25455 or ema:C1192_06800 | -
rxn30096_c: 3-Oxoacyl-[Acyl-Carrier-Protein] Synthase Homolog | hexadecanoyl-acp + H+ + Malonyl-acyl-carrierprotein- <-> 3-Oxostearoyl-[acp] + CO2 + ACP | cytosol | 2.3.1.-, 2.3.1.179, 2.3.1.41 | ema:C1192_00125 or eco:b1095 | -
rxn30156_c: FabD | H+ + Malonyl-CoA + ACP <-> CoA + Malonyl-acyl-carrierprotein- | cytosol | 2.3.1.39, 2.3.1.85, 2.3.1.86 | ema:C1192_06805 | -
rxn38011_c: ACCOACr | H2CO3 + ATP + Acetyl-CoA -> Malonyl-CoA + ADP + Phosphate + H+ | cytosol | 6.4.1.2 | ema:C1192_14180 or ema:C1192_14185 or ema:C1192_00285 or eco:b0185 | -
rxn37337_c: Acyl-Coenzyme A Ligase | Palmitate + ATP + CoA -> Palmitoyl-CoA + PPi + AMP + H+ | cytosol | 6.2.1.3 | rrs:RoseRS_2094 or ecos:EC958_2023 or bgm:CAL15_20670 | -
rxn31275_c: C-acyltransferase(decarboxylating, oxoacyl- and enoyl-reducing) | NAD + Myristoyl-ACP <-> (2E)-Tetradecenoyl-[acp] + NADH + 2 H+ | cytosol | 1.3.1.9, 2.3.1.86 | stk:STP_0206 or ema:C1192_05605 | -
rxn31326_c: Fatty-Acid Synthase | HMA <-> H2O + (2E)-Tetradecenoyl-[acp] | cytosol | 2.3.1.85, 2.3.1.86, 4.2.1.59 | eco:b0180 or eco:b0954 | -
rxn30116_c: C-acyltransferase(decarboxylating, oxoacyl- and enoyl-reducing and | NADP + Myristoyl-ACP <-> NADPH + 2 H+ + (2E)-Tetradecenoyl-[acp] | cytosol | 1.3.1.10, 2.3.1.85 | ema:C1192_05605 | -
rxn31323_c: Fatty-Acid Synthase | (R)-3-Hydroxyoctanoyl-[acyl-carrier protein] <-> H2O + (2E)-Octenoyl-[acp] | cytosol | 2.3.1.85, 2.3.1.86, 4.2.1.58 | eco:b0180 or eco:b0954 | -
rxn25746_c: Trans Oct-2-Enoyl-[Acp] Reductase | NAD + Octanoyl-ACP <-> (2E)-Octenoyl-[acp] + NADH + H+ | cytosol | 1.3.1.9, 2.3.1.86 | stk:STP_0206 or ema:C1192_05605 | -
rxn34718_c: Enoyl-[Acyl-Carrier-Protein] Reductase (Nadph) (N-C8:0) | NADPH + H+ + (2E)-Octenoyl-[acp] <-> NADP + Octanoyl-ACP | cytosol | 1.3.1.10, 1.3.1.39, 2.3.1.85 | ema:C1192_05605 | -
rxn31322_c: Fatty-Acid Synthase | D-3-Hydroxyhexanoyl-[acp] <-> H2O + (2E)-Hexenoyl-[acp] | cytosol | 2.3.1.85, 2.3.1.86, 4.2.1.58 | eco:b0180 or eco:b0954 | -
rxn25745_c: Trans Hex-2-Enoyl-[Acp]-Reductase | NAD + Hexanoyl-ACP <-> (2E)-Hexenoyl-[acp] + NADH + H+ | cytosol | 1.3.1.9, 2.3.1.86 | stk:STP_0206 or ema:C1192_05605 | -
rxn34717_c: Enoyl-[Acyl-Carrier-Protein] Reductase (Nadph) (N-C6:0) | NADPH + H+ + (2E)-Hexenoyl-[acp] <-> NADP + Hexanoyl-ACP | cytosol | 1.3.1.10, 1.3.1.39, 2.3.1.85 | ema:C1192_05605 | -
rxn31324_c: Fatty-Acid Synthase | (R)-3-Hydroxydecanoyl-[acyl-carrier protein] <-> H2O + H+ + (2E)-Decenoyl-[acp] | cytosol | 2.3.1.85, 2.3.1.86, 4.2.1.58 | eco:b0180 or eco:b0954 | -
rxn31272_c: 2enoyl-acp reductase (c10:0) | NAD + Decanoyl-ACP <-> (2E)-Decenoyl-[acp] + NADH + 2 H+ | cytosol | 1.3.1.9, 2.3.1.86 | stk:STP_0206 or ema:C1192_05605 | -
rxn07455_c: decenoyl-[acyl-carrier-protein] delta2-trans-delta3-cis-isomerase | (2E)-Decenoyl-[acp] <-> cis-3-Decenoyl-[acyl-carrier protein] | cytosol | 5.3.3.14 | eco:b0954 | -
rxn34709_c: Enoyl-[Acyl-Carrier-Protein] Reductase (Nadph) (N-C10:0) | NADPH + 2 H+ + (2E)-Decenoyl-[acp] <-> NADP + Decanoyl-ACP | cytosol | 1.3.1.10, 2.3.1.85 | ema:C1192_05605 | -
rxn31321_c: Crotonoyl-[Acyl-Carrier-Protein] Hydratase | (R)-3-Hydroxybutanoyl-[acyl-carrier protein] <-> H2O + But-2-enoyl-[acyl-carrier protein] | cytosol | 4.2.1.58 | eco:b0180 or eco:b0954 | -
rxn31253_c: 2enoyl-acp reductase (c4:0) | NAD + Butyryl-ACP <-> But-2-enoyl-[acyl-carrier protein] + NADH + 2 H+ | cytosol | 1.3.1.9, 2.3.1.86 | stk:STP_0206 or ema:C1192_05605 | -
rxn34716_c: Enoyl-[Acyl-Carrier-Protein] Reductase (Nadph) (N-C4:0) | NADPH + 2 H+ + But-2-enoyl-[acyl-carrier protein] <-> NADP + Butyryl-ACP | cytosol | 1.3.1.10 | ema:C1192_05605 | -
rxn31325_c: Fatty-Acid Synthase | D-3-Hydroxydodecanoyl-[acp] <-> H2O + (2E)-Dodecenoyl-[acp] | cytosol | 2.3.1.85, 2.3.1.86, 4.2.1.58 | eco:b0180 or eco:b0954 | -
rxn25749_c: Trans Dodec-2-Enoyl-[Acp] Reductase | NAD + Dodecanoyl-ACP <-> (2E)-Dodecenoyl-[acp] + NADH + 2 H+ | cytosol | 1.3.1.9, 2.3.1.86 | stk:STP_0206 or ema:C1192_05605 | -
rxn34710_c: Enoyl-[Acyl-Carrier-Protein] Reductase (Nadph) (N-C12:0) | NADPH + 2 H+ + (2E)-Dodecenoyl-[acp] <-> NADP + Dodecanoyl-ACP | cytosol | 1.3.1.10, 1.3.1.39, 2.3.1.85 | ema:C1192_05605 | -
rxn31327_c: Fatty-Acid Synthase | 2 H+ + R-3-hydroxypalmitoyl-acyl-carrierprotein- <-> H2O + (2E)-Hexadecenoyl-[acp] | cytosol | 2.3.1.85, 2.3.1.86, 4.2.1.61 | eco:b0180 or eco:b0954 | -
rxn31277_c: 2enoyl-acp reductase (c16:0) | NAD + hexadecanoyl-acp <-> (2E)-Hexadecenoyl-[acp] + NADH + H+ | cytosol | 1.3.1.9, 2.3.1.86 | stk:STP_0206 or ema:C1192_05605 | -
rxn31887_c: Hexadecanoyl-[Acyl-Carrier Protein:Malonyl-Coa | NADPH + H+ + (2E)-Hexadecenoyl-[acp] <-> NADP + hexadecanoyl-acp | cytosol | 1.3.1.10, 2.3.1.85 | ema:C1192_05605 | -

Genes: cdn:BN940_01441, pej:FYC62_16420, dwd:DSCW_59070, pkd:F8A10_05530, eoh:ECO103_5003, ftq:RO31_1330, pig:EGT29_25455, ema:C1192_06800, ema:C1192_14180, ema:C1192_14185, ema:C1192_00285, eco:b0185, ema:C1192_00125, eco:b1095, rrs:RoseRS_2094, ecos:EC958_2023, bgm:CAL15_20670, stk:STP_0206, ema:C1192_05605, eco:b0180, eco:b0954, ema:C1192_06805